FAD biosynthesis in Streptococcus agalactiae

Class: Cofactor biosynthesis. Proteins placed by automatic annotation (unreviewed entries).

Sub-pathway: FAD from FMN
Step 1 of 1: FAD synthase (EC 2.7.7.2); riboflavin kinase (EC 2.7.1.26). Genes: mreA (O34127)
  FMN + ATP + H(+) = FAD + diphosphate [RHEA:17237]
  riboflavin + ATP = FMN + ADP + H(+) [RHEA:14357]
